Organism: Micromonospora zingiberis. Proteins placed by automatic annotation (unreviewed entries).

Sub-pathway: sn-glycerol 3-phosphate from glycerol
Step 1 of 1: glycerol kinase (EC 2.7.1.30). Genes: glpK (E0H26_02645, A0A4R0GRV9)
  glycerol + ATP = sn-glycerol 3-phosphate + ADP + H(+) [RHEA:21644]

Pathway: glycerol degradation via glycerol kinase pathway (polyol metabolism) in Micromonospora zingiberis.
